MapMan bin: Phytohormone action > strigolactone > perception and signal transduction > signal transducer (KUF1)
Species: Chenopodium quinoa
Database: MapMan bin assignment (MapMan store resource 546)
Identifier: 11.9.2.4
Parent bin: Phytohormone action > strigolactone > perception and signal transduction

Genes assigned to this bin (3):
- aur62022382-ra
- aur62007434-ra
- aur62027304-ra
